# ABC transporters - Mycoplasma seminis
KEGG pathway mses02010
Organism: Mycoplasma seminis (Prokaryotes > Bacteria > Mycoplasmatota > Mycoplasma)
Genes are placed on KEGG's reference pathway by orthology. The organism may not use every step.
Class: Environmental Information Processing > Membrane transport

Interactions and regulation (reference wiring, genes placed by orthology):
Orthophosphoric monoester is linked to the complex of Q8852_01475 [phnC] + Q8852_01480 [phnE] + Q8852_01470 [phnD] (relation type not given).
Spermidine/Putrescine is linked to the complex of Q8852_02150 [potA] + Q8852_02155 [potB] + Q8852_02160 [potC] (relation type not given).
Maltose/Maltodextrin is linked to Q8852_01605 [msmX] (relation type not given).
Galactose oligosaccharide/Cyclomaltodextrin/Maltodextrin is linked to Q8852_01605 [msmX] (relation type not given).
Melibiose/Raffinose/Isomaltotriose is linked to Q8852_01605 [msmX] (relation type not given).
Mannitol/D-Sorbitol is linked to Q8852_01605 [msmX] (relation type not given).
Sucrose/Maltose/alpha,alpha-Trehalose is linked to Q8852_01605 [msmX] (relation type not given).
Oligopeptide is linked to the complex of Q8852_01670 [oppF] + Q8852_01375 [oppD]/Q8852_01665 [oppD] + Q8852_01370 [oppC]/Q8852_01660 [oppC] + Q8852_01365 [oppB]/Q8852_01655 [oppB] (relation type not given).
Cellobiose is linked to Q8852_01605 [msmX] (relation type not given).
alpha-1,5-L-Arabinobiose/alpha-1,5-L-Arabinotriose/alpha-1,5-L-Arabinotetraose is linked to Q8852_01605 [msmX] (relation type not given).
Chitobiose is linked to Q8852_01605 [msmX] (relation type not given).
D-Glucose/D-Mannose is linked to Q8852_01605 [msmX] (relation type not given).
Adenosine/Inosine/Uridine is linked to the complex of Q8852_00550 [bmpA] + Q8852_00570 [nupC] + Q8852_00560 [nupA] + Q8852_00565 [nupB] (relation type not given).
Biotin is linked to the complex of Q8852_00365 [ecfT] + Q8852_00375 [ecfA1] + Q8852_00370 [ecfA2] (relation type not given).

Genes:
Q8852_02160: ABC transporter permease subunit [K11070]
Q8852_02155: ABC transporter permease [K11071]
Q8852_02150: ABC transporter ATP-binding protein [K11072; EC 7.6.2.11]
Q8852_01605: ATP-binding cassette domain-containing protein [K10112; EC 7.5.2.-]
Q8852_00550: hypothetical protein [K07335]
Q8852_00565: ABC transporter permease [K23535]
Q8852_00570: ABC transporter permease [K23536]
Q8852_00560: ABC transporter ATP-binding protein [K23537]
Q8852_01470: hypothetical protein [K02044]
Q8852_01480: ABC transporter permease subunit [K02042]
Q8852_01475: ABC transporter ATP-binding protein [K02041; EC 7.3.2.2]
Q8852_01365: ABC transporter permease [K15581]
Q8852_01655: ABC transporter permease [K15581]
Q8852_01370: ABC transporter permease [K15582]
Q8852_01660: ABC transporter permease [K15582]
Q8852_01375: ABC transporter ATP-binding protein [K15583]
Q8852_01665: ABC transporter ATP-binding protein [K15583]
Q8852_01670: ATP-binding cassette domain-containing protein [K10823]
Q8852_00365: energy-coupling factor transporter transmembrane component T [K16785]
Q8852_00375: energy-coupling factor transporter ATPase [K16786; EC 7.-.-.-]
Q8852_00370: ATP-binding cassette domain-containing protein [K16787; EC 7.-.-.-]
Q8852_03790: ABC transporter permease [K11051]
Q8852_03785: ABC transporter ATP-binding protein [K11050]
Q8852_00400: ABC transporter ATP-binding protein [K18887]
Q8852_02385: ABC transporter ATP-binding protein [K18887]
Q8852_00405: ABC transporter ATP-binding protein [K18888]
Q8852_02380: ABC transporter ATP-binding protein [K18888]
Q8852_01075: ATP-binding cassette domain-containing protein [K20344]
